Osteoclast differentiation - Lemur catta (Ring-tailed lemur)
KEGG pathway lcat04380
Organism: Lemur catta (Ring-tailed lemur) (Eukaryotes > Animals > Mammals > Primates)
Derived from the reference map by orthology, which does not show that the pathway is active here.
Class: Organismal Systems > Development and regeneration

The osteoclasts, multinucleared cells originating from the hematopoietic monocyte-macrophage lineage, are responsible for bone resorption. Osteoclastogenesis is mainly regulated by signaling pathways activated by RANK and immune receptors, whose ligands are expressed on the surface of osteoblasts. Signaling from RANK changes gene expression patterns through transcription factors like NFATc1 and characterizes the active osteoclast.

[Interactions and regulation (reference wiring, genes placed by orthology)]
- CSF1 activates CSF1R.
- CSF1R indirectly activates GRB2 and PIK3R2 group (PIK3R2, PIK3R1, PIK3CB, PIK3CA, PIK3CD, 123634187 [PIK3R1_2_3]).
- GRB2 indirectly activates MAPK1/MAPK3.
- PIK3R2 group indirectly activates AKT2/AKT3/AKT1.
- IFNG activates IFNGR1/IFNGR2.
- IFNGR1/IFNGR2 indirectly activates STAT1.
- STAT1 indirectly inhibits TRAF6/TRAF2.
- TRAF6/TRAF2 activates the complex of MAP3K7 + TAB1/TAB2.
- TRAF6/TRAF2 binds LCK/FYN and GAB2.
- TRAF6/TRAF2 indirectly activates RAC1 and MAP3K14.
- LCK/FYN indirectly activates PIK3R2 group.
- MAP3K14 activates CHUK by phosphorylation.
- CHUK activates RELB/NFKB2 by phosphorylation.
- RELB/NFKB2 induces expression of NFATC1 and IFNB1.
- GAB2 binds PLCG2.
- RAC1 activates NCF2 group (NCF2, NCF1, NCF4, 123625377 [CYBA]).
- IL1A/IL1B activates IL1R1.
- IL1R1 indirectly activates TRAF6/TRAF2.
- CYLD inhibits TRAF6/TRAF2.
- CYLD binds SQSTM1.
- SQSTM1 binds TRAF6/TRAF2.
- TNF activates TNFRSF1A.
- TNFRSF1A activates TRAF6/TRAF2.
- TGFB1/TGFB2 activates TGFBR1/TGFBR2.
- TNFRSF11B inhibits TNFSF11.
- TNFSF11 activates TNFRSF11A.
- TNFRSF11A activates TRAF6/TRAF2.
- TNFRSF11A indirectly activates TEC.
- TNFRSF11A indirectly activates FCGR1A/FCGR3A/123635230 [FCGR2B] and TYROBP by phosphorylation.
- TEC activates PLCG2 by phosphorylation.
- TEC binds BLNK/LCP2.
- BLNK/LCP2 binds PLCG2.
- FHL2 inhibits TRAF6/TRAF2.
- MAP3K7 indirectly activates MAP2K1, MAP2K6 and MAP2K7 by phosphorylation.
- MAP3K7 activates IKBKB by phosphorylation.
- IKBKB phosphorylates NFKBIA.
- NFKBIA dissociates from NFKB1/RELA.
- NFKB1/RELA induces expression of NFATC1 and IFNB1.
- MAP2K6 activates MAPK14 group (MAPK14, MAPK13, MAPK12, MAPK11) by phosphorylation.
- MAPK14 group activates FOS group (FOS, FOSL1, FOSL2, FOSB, JUN, JUND, JUNB) by phosphorylation.
- FOS group induces expression of NFATC1, IFNB1, CTSK, ACP5, CALCR and ITGB3.
- MAP2K7 activates MAPK9/MAPK10/MAPK8 by phosphorylation.
- MAPK9/MAPK10/MAPK8 activates FOS group by phosphorylation.
- The complex of OSCAR group (OSCAR, 123624189 [LILR], 123624664 [LILR], 123624667 [LILR], 123624677 [LILR], 123624684 [LILR]) + FCGR1A/FCGR3A/123635230 [FCGR2B] binds SYK.
- SYK activates BLNK/LCP2 by phosphorylation.
- The complex of TREM2/SIRPB1/123622514 [SIRPA_B1_G] + TYROBP binds SYK.
- Hydrogen peroxide indirectly activates MAPK14 group and MAPK9/MAPK10/MAPK8.
- PPP3CC group (PPP3CC, PPP3CA, PPP3CB, PPP3R1, PPP3R2) activates NFATC1 by dephosphorylation.
- NFATC1 induces expression of CTSK, ACP5, CALCR and ITGB3.
- IFNB1 activates IFNAR1/IFNAR2.
- IFNAR1/IFNAR2 binds JAK1/TYK2.
- JAK1/TYK2 activates STAT1/STAT2 by phosphorylation.
- STAT1/STAT2 binds IRF9.
- IRF9 indirectly inhibits FOS.
- SOCS1/SOCS3 binds JAK1/TYK2.
- CAMK4 activates CREB1 by phosphorylation.
- CREB1 induces expression of CTSK, ACP5, CALCR, ITGB3 and FOS.
- PPARG induces expression of FOS.

[Genes]
- SOCS3 (123620460): suppressor of cytokine signaling 3 [K04696]
- ITGB3 (123620572): integrin beta-3 isoform X1 [K06493]
- ATP2A3 (123620633): sarcoplasmic/endoplasmic reticulum calcium ATPase 3 isoform X1 [K05853; EC 7.2.2.10]
- MAP3K14 (123621038): mitogen-activated protein kinase kinase kinase 14 isoform X1 [K04466; EC 2.7.11.25]
- NFATC1 (123621580): nuclear factor of activated T-cells, cytoplasmic 1 isoform X1 [K04446]
- TNFRSF11A (123621731): tumor necrosis factor receptor superfamily member 11A [K05147]
- MAPK9 (123621799): mitogen-activated protein kinase 9 isoform X1 [K04440; EC 2.7.11.24]
- SQSTM1 (123621805): sequestosome-1 [K14381]
- SIRPB1 (123622180): signal-regulatory protein beta-1 isoform X1 [K06551]
- 123622514: tyrosine-protein phosphatase non-receptor type substrate 1-like isoform X1 [K06551]
- NFATC2 (123622732): nuclear factor of activated T-cells, cytoplasmic 2 [K17332]
- MITF (123623010): microphthalmia-associated transcription factor isoform X1 [K09455]
- ITPR1 (123623574): inositol 1,4,5-trisphosphate receptor type 1 isoform X1 [K04958]
- FOSB (123623954): protein fosB [K09029]
- RELB (123623971): transcription factor RelB isoform X1 [K09253]
- TGFB1 (123624079): transforming growth factor beta-1 proprotein isoform X1 [K13375]
- 123624189: LOW QUALITY PROTEIN: leukocyte immunoglobulin-like receptor subfamily B member 3 [K06512]
- AKT2 (123624322): RAC-beta serine/threonine-protein kinase isoform X1 [K04456; EC 2.7.11.1]
- TYROBP (123624448): TYRO protein tyrosine kinase binding protein [K07992]
- 123624664: LOW QUALITY PROTEIN: leukocyte immunoglobulin-like receptor subfamily A member 4 [K06512]
- 123624667: leukocyte immunoglobulin-like receptor subfamily B member 4 isoform X1 [K06512]
- OSCAR (123624675): osteoclast-associated immunoglobulin-like receptor [K14377]
- 123624677: LOW QUALITY PROTEIN: leukocyte immunoglobulin-like receptor subfamily A member 5 [K06512]
- 123624684: LOW QUALITY PROTEIN: leukocyte immunoglobulin-like receptor subfamily B member 3 [K06512]
- TEC (123624818): tyrosine-protein kinase Tec [K07364; EC 2.7.10.2]
- 123625377: cytochrome b-245 light chain isoform X1 [K08009]
- PLCG2 (123625473): 1-phosphatidylinositol 4,5-bisphosphate phosphodiesterase gamma-2 [K05859; EC 3.1.4.11]
- CYLD (123625491): ubiquitin carboxyl-terminal hydrolase CYLD isoform X1 [K08601; EC 3.4.19.12]
- ATP2A2 (123626067): sarcoplasmic/endoplasmic reticulum calcium ATPase 2 isoform X1 [K05853; EC 7.2.2.10]
- MAPK1 (123626228): mitogen-activated protein kinase 1 [K04371; EC 2.7.11.24]
- PPP3CC (123626515): serine/threonine-protein phosphatase 2B catalytic subunit gamma isoform isoform X1 [K04348; EC 3.1.3.16]
- IKBKB (123626609): inhibitor of nuclear factor kappa-B kinase subunit beta isoform X1 [K07209; EC 2.7.11.10]
- TGFB2 (123626839): transforming growth factor beta-2 proprotein isoform X1 [K13376]
- NCF2 (123627031): neutrophil cytosol factor 2 [K08010]
- NFKB1 (123627206): nuclear factor NF-kappa-B p105 subunit isoform X1 [K02580]
- PPP3CA (123627290): serine/threonine-protein phosphatase 2B catalytic subunit alpha isoform isoform X1 [K04348; EC 3.1.3.16]
- MAPK10 (123627295): mitogen-activated protein kinase 10 isoform X1 [K04440; EC 2.7.11.24]
- AKT3 (123627566): RAC-gamma serine/threonine-protein kinase isoform X1 [K04456; EC 2.7.11.1]
- TGFBR2 (123627989): TGF-beta receptor type-2 isoform X1 [K04388; EC 2.7.11.30]
- IKBKG (123628501): NF-kappa-B essential modulator isoform X1 [K07210]
- PIK3CB (123629856): phosphatidylinositol 4,5-bisphosphate 3-kinase catalytic subunit beta isoform isoform X1 [K00922; EC 2.7.1.153]
- PIK3CA (123630278): phosphatidylinositol 4,5-bisphosphate 3-kinase catalytic subunit alpha isoform [K00922; EC 2.7.1.153]
- IFNAR2 (123630694): interferon alpha/beta receptor 2 isoform X1 [K05131]
- IFNAR1 (123630696): interferon alpha/beta receptor 1 [K05130]
- IFNGR2 (123630699): interferon gamma receptor 2 [K05133]
- RAC1 (123631548): ras-related C3 botulinum toxin substrate 1 [K04392]
- MAP2K1 (123631625): dual specificity mitogen-activated protein kinase kinase 1 [K04368; EC 2.7.12.2]
- TNF (123631724): tumor necrosis factor [K03156]
- SOCS1 (123632381): suppressor of cytokine signaling 1 [K04694]
- ATP2A1 (123632523): sarcoplasmic/endoplasmic reticulum calcium ATPase 1 [K05853; EC 7.2.2.10]
- NCF1 (123632639): neutrophil cytosol factor 1 [K08011]
- MAPK3 (123632778): mitogen-activated protein kinase 3 isoform X1 [K04371; EC 2.7.11.24]
- ITPR3 (123632820): inositol 1,4,5-trisphosphate receptor type 3 isoform X1 [K04960]
- MAPK14 (123632869): mitogen-activated protein kinase 14 isoform X1 [K04441; EC 2.7.11.24]
- MAPK13 (123632871): mitogen-activated protein kinase 13 [K04441; EC 2.7.11.24]
- TREM2 (123632901): triggering receptor expressed on myeloid cells 2 isoform X1 [K14378]
- MAP3K7 (123633076): mitogen-activated protein kinase kinase kinase 7 isoform X1 [K04427; EC 2.7.11.25]
- FYN (123633175): tyrosine-protein kinase Fyn isoform X1 [K05703; EC 2.7.10.2]
- IFNGR1 (123633306): interferon gamma receptor 1 [K05132]
- TAB2 (123633357): TGF-beta-activated kinase 1 and MAP3K7-binding protein 2 [K04404]
- FCGR1A (123633892): high affinity immunoglobulin gamma Fc receptor I isoform X1 [K06498]
- CTSK (123633926): cathepsin K isoform X1 [K01371; EC 3.4.22.38]
- 123634187: phosphatidylinositol 3-kinase regulatory subunit gamma [K02649]
- TYK2 (123634210): non-receptor tyrosine-protein kinase TYK2 isoform X1 [K11219; EC 2.7.10.2]
- PIK3CD (123634506): phosphatidylinositol 4,5-bisphosphate 3-kinase catalytic subunit delta isoform [K00922; EC 2.7.1.153]
- ACP5 (123634842): tartrate-resistant acid phosphatase type 5 [K14379; EC 3.1.3.2]
- CSF1 (123635010): macrophage colony-stimulating factor 1 isoform X1 [K05453]
- FCGR3A (123635228): low affinity immunoglobulin gamma Fc region receptor III-A isoform X1 [K06463]
- 123635230: low affinity immunoglobulin gamma Fc region receptor II-b-like isoform X1 [K12560]
- MAP2K7 (123635482): dual specificity mitogen-activated protein kinase kinase 7 isoform X1 [K04431; EC 2.7.12.2]
- JAK1 (123635562): tyrosine-protein kinase JAK1 [K11217; EC 2.7.10.2]
- JUN (123635592): transcription factor AP-1 [K04448]
- LCK (123635834): tyrosine-protein kinase Lck isoform X1 [K05856; EC 2.7.10.2]
- IL1A (123636470): interleukin-1 alpha [K04383]
- FOSL2 (123636751): fos-related antigen 2 [K09030]
- PPP3R1 (123636996): calcineurin subunit B type 1 [K06268]
- IL1B (123637166): interleukin-1 beta [K04519]
- JUNB (123637232): transcription factor jun-B [K09028]
- IL1R1 (123637267): interleukin-1 receptor type 1 [K04386]
- FHL2 (123637288): four and a half LIM domains protein 2 isoform X1 [K14380]
- LCP2 (123637973): lymphocyte cytosolic protein 2 [K07361]
- CSF1R (123638075): macrophage colony-stimulating factor 1 receptor [K05090; EC 2.7.10.1]
- PPARG (123638104): peroxisome proliferator-activated receptor gamma isoform X1 [K08530]
- JUND (123638832): transcription factor jun-D [K04449]
- NCF4 (123639303): neutrophil cytosol factor 4 isoform X1 [K08012]
- STAT2 (123639648): signal transducer and activator of transcription 2 [K11221]
- PIK3R2 (123639706): phosphatidylinositol 3-kinase regulatory subunit beta [K02649]
- ITPR2 (123639915): inositol 1,4,5-trisphosphate receptor type 2 isoform X1 [K04959]
- TNFRSF1A (123640135): tumor necrosis factor receptor superfamily member 1A [K03158]
- TAB1 (123640344): TGF-beta-activated kinase 1 and MAP3K7-binding protein 1 [K04403]
- IFNG (123640661): interferon gamma [K04687]
- MAPK12 (123640770): mitogen-activated protein kinase 12 [K04441; EC 2.7.11.24]
- MAPK11 (123640771): mitogen-activated protein kinase 11 isoform X1 [K04441; EC 2.7.11.24]
- FOSL1 (123641318): fos-related antigen 1 [K04502]
- RELA (123641353): transcription factor p65 isoform X1 [K04735]
- GAB2 (123642288): GRB2-associated-binding protein 2 isoform X1 [K08091]
- TRAF6 (123642600): TNF receptor-associated factor 6 [K03175; EC 2.3.2.27]
- SPI1 (123642675): transcription factor PU.1 isoform X1 [K09438]
- STAT1 (123643619): signal transducer and activator of transcription 1-alpha/beta [K11220]
- AKT1 (123643797): RAC-alpha serine/threonine-protein kinase [K04456; EC 2.7.11.1]
- CREB1 (123644073): cyclic AMP-responsive element-binding protein 1 isoform X1 [K05870]
- TNFRSF11B (123644708): tumor necrosis factor receptor superfamily member 11B isoform X1 [K05148]
- TMEM64 (123644774): transmembrane protein 64 isoform X1 [K26770]
- TRAF2 (123645603): TNF receptor-associated factor 2 isoform X1 [K03173; EC 2.3.2.27]
- PPP3R2 (123645740): calcineurin subunit B type 2 [K06268]
- TGFBR1 (123645745): TGF-beta receptor type-1 isoform X1 [K04674; EC 2.7.11.30]
- IFNB1 (123646249): interferon beta [K05415]
- SYK (123646461): tyrosine-protein kinase SYK isoform X1 [K05855; EC 2.7.10.2]
- FOS (123646534): proto-oncogene c-Fos [K04379]
- CALCR (123647144): calcitonin receptor [K04576]
- CAMK4 (123648496): calcium/calmodulin-dependent protein kinase type IV isoform X1 [K05869; EC 2.7.11.17]
- PIK3R1 (123648578): phosphatidylinositol 3-kinase regulatory subunit alpha isoform X1 [K02649]
- TNFSF11 (123648860): tumor necrosis factor ligand superfamily member 11 [K05473]
- BLNK (123649775): B-cell linker protein isoform X1 [K07371]
- NFKB2 (123650084): nuclear factor NF-kappa-B p100 subunit isoform X1 [K04469]
- NFKBIA (123650127): NF-kappa-B inhibitor alpha [K04734]
- CHUK (123650134): inhibitor of nuclear factor kappa-B kinase subunit alpha isoform X1 [K04467; EC 2.7.11.10]
- PPP3CB (123650296): serine/threonine-protein phosphatase 2B catalytic subunit beta isoform isoform X1 [K04348; EC 3.1.3.16]
- MAPK8 (123650465): mitogen-activated protein kinase 8 isoform X1 [K04440; EC 2.7.11.24]
- MAP2K6 (123650624): dual specificity mitogen-activated protein kinase kinase 6 [K04433; EC 2.7.12.2]
- GRB2 (123650792): growth factor receptor-bound protein 2 [K04364]
- IRF9 (123650803): interferon regulatory factor 9 [K04693]

[Compounds on the reference map, across all species]
Hydrogen peroxide; Calcium cation; D-myo-Inositol 1,4,5-trisphosphate

[Related pathways]
- MAPK signaling pathway; Calcium signaling pathway; NF-kappa B signaling pathway; PI3K-Akt signaling pathway; JAK-STAT signaling pathway
